A KEGG organism pathway
Organism: Avibacterium volantium (Prokaryotes > Bacteria > other Gammaproteobacteria > Avibacterium)
Projected from a reference pathway through KEGG orthologs, so not all of it need apply to this organism.

## Reaction sequence 1
1) alpha-D-Glucose => alpha-D-Glucose 6-phosphate. ATP + alpha-D-Glucose <=> ADP + alpha-D-Glucose 6-phosphate (R01786, EC 2.7.1.2). Catalysed by glucokinase: glcK (NCTC3438_00294).
2) alpha-D-Glucose 6-phosphate <=> D-Fructose 6-phosphate (R13199, EC 5.3.1.9). Catalysed by glucose-6-phosphate isomerase: pgi (NCTC3438_01672).
3) D-Fructose 6-phosphate => D-Fructose 1,6-bisphosphate. ATP + D-Fructose 6-phosphate <=> ADP + D-Fructose 1,6-bisphosphate (R00756, EC 2.7.1.11). Catalysed by 6-phosphofructokinase 1: pfkA (NCTC3438_02000).
4) D-Fructose 1,6-bisphosphate <=> Glycerone phosphate + D-Glyceraldehyde 3-phosphate (R01068, EC 4.1.2.13). Catalysed by fructose-bisphosphate aldolase, class II: fbaA (NCTC3438_00530).
5) Glycerone phosphate <=> D-Glyceraldehyde 3-phosphate. D-Glyceraldehyde 3-phosphate <=> Glycerone phosphate (R01015, EC 5.3.1.1). Catalysed by triosephosphate isomerase (TIM): tpiA (NCTC3438_00295).
6) D-Glyceraldehyde 3-phosphate <=> 3-Phospho-D-glyceroyl phosphate. D-Glyceraldehyde 3-phosphate + Orthophosphate + NAD+ <=> 3-Phospho-D-glyceroyl phosphate + NADH + H+ (R01061, EC 1.2.1.12). Catalysed by glyceraldehyde 3-phosphate dehydrogenase (phosphorylating): gapA (NCTC3438_02050).
7) 3-Phospho-D-glyceroyl phosphate <=> 3-Phospho-D-glycerate. ATP + 3-Phospho-D-glycerate <=> ADP + 3-Phospho-D-glyceroyl phosphate (R01512, EC 2.7.2.3). Catalysed by phosphoglycerate kinase: pgk (NCTC3438_00529).
8) 3-Phospho-D-glycerate <=> 2-Phospho-D-glycerate. 2-Phospho-D-glycerate <=> 3-Phospho-D-glycerate (R01518, EC 5.4.2.11). Catalysed by 2,3-bisphosphoglycerate-dependent phosphoglycerate mutase: gpmA (NCTC3438_00567).
9) 2-Phospho-D-glycerate <=> Phosphoenolpyruvate. 2-Phospho-D-glycerate <=> Phosphoenolpyruvate + H2O (R00658, EC 4.2.1.11). Catalysed by enolase 1/2/3: eno (NCTC3438_00598).
10) Phosphoenolpyruvate => Pyruvate. ATP + Pyruvate <=> ADP + Phosphoenolpyruvate (R00200, EC 2.7.1.40). Catalysed by pyruvate kinase: pykA (NCTC3438_01148).

## Reaction sequence 2
1) Oxaloacetate => Phosphoenolpyruvate. ATP + Oxaloacetate <=> ADP + Phosphoenolpyruvate + CO2 (R00341, EC 4.1.1.49). Catalysed by phosphoenolpyruvate carboxykinase (ATP): pckA (NCTC3438_00148).
2) Phosphoenolpyruvate <=> 2-Phospho-D-glycerate. Reaction R00658 (eno), as in step 9 of reaction sequence 1.
3) 2-Phospho-D-glycerate <=> 3-Phospho-D-glycerate. Reaction R01518 (gpmA), as in step 8 of reaction sequence 1.
4) 3-Phospho-D-glycerate <=> 3-Phospho-D-glyceroyl phosphate. Reaction R01512 (pgk), as in step 7 of reaction sequence 1.
5) 3-Phospho-D-glyceroyl phosphate <=> D-Glyceraldehyde 3-phosphate. Reaction R01061 (gapA), as in step 6 of reaction sequence 1.
6) D-Glyceraldehyde 3-phosphate <=> Glycerone phosphate. Reaction R01015 (tpiA), as in step 5 of reaction sequence 1.
7) Glycerone phosphate + D-Glyceraldehyde 3-phosphate <=> D-Fructose 1,6-bisphosphate. Reaction R01068 (fbaA), as in step 4 of reaction sequence 1.
8) D-Fructose 1,6-bisphosphate => D-Fructose 6-phosphate. D-Fructose 1,6-bisphosphate + H2O <=> D-Fructose 6-phosphate + Orthophosphate (R00762, EC 3.1.3.11). Catalysed by fructose-1,6-bisphosphatase II: glpX (NCTC3438_00366); fructose-1,6-bisphosphatase I: fbp (NCTC3438_01861).

## Reaction sequence 3
1) Pyruvate + Thiamin diphosphate => 2-(alpha-Hydroxyethyl)thiamine diphosphate. Pyruvate + Thiamin diphosphate <=> 2-(alpha-Hydroxyethyl)thiamine diphosphate + CO2 (R00014, EC 1.2.4.1). Catalysed by pyruvate dehydrogenase E1 component: aceE (NCTC3438_01510).
2) 2-(alpha-Hydroxyethyl)thiamine diphosphate + Enzyme N6-(lipoyl)lysine <=> [Dihydrolipoyllysine-residue acetyltransferase] S-acetyldihydrolipoyllysine + Thiamin diphosphate (R03270, EC 1.2.4.1). Catalysed by pyruvate dehydrogenase E1 component: aceE.
3) [Dihydrolipoyllysine-residue acetyltransferase] S-acetyldihydrolipoyllysine <=> Acetyl-CoA + Enzyme N6-(dihydrolipoyl)lysine. Acetyl-CoA + Enzyme N6-(dihydrolipoyl)lysine <=> CoA + [Dihydrolipoyllysine-residue acetyltransferase] S-acetyldihydrolipoyllysine (R02569, EC 2.3.1.12). Catalysed by pyruvate dehydrogenase E2 component (dihydrolipoyllysine-residue acetyltransferase): aceF (NCTC3438_01509).
- Alternative to steps 1-3: Pyruvate => Acetyl-CoA. Pyruvate + CoA + NAD+ <=> Acetyl-CoA + CO2 + NADH + H+ (R00209, EC 1.2.1.104). Catalysed by pyruvate dehydrogenase E1 component: aceE; dihydrolipoyl dehydrogenase: lpdA (NCTC3438_01508); pyruvate dehydrogenase E2 component (dihydrolipoyllysine-residue acetyltransferase): aceF.
4) Enzyme N6-(dihydrolipoyl)lysine <=> Enzyme N6-(lipoyl)lysine. Enzyme N6-(dihydrolipoyl)lysine + NAD+ <=> Enzyme N6-(lipoyl)lysine + NADH + H+ (R07618, EC 1.8.1.4). Catalysed by dihydrolipoyl dehydrogenase: lpdA.

## Further reactions
- alpha-D-Glucose <=> beta-D-Glucose (R01602, EC 5.1.3.3). Catalysed by aldose 1-epimerase: galM (NCTC3438_00731).
- beta-D-Glucose => beta-D-Glucose 6-phosphate. ATP + beta-D-Glucose <=> ADP + beta-D-Glucose 6-phosphate (R01600, EC 2.7.1.2). Catalysed by glucokinase: glcK.
- alpha-D-Glucose 6-phosphate <=> beta-D-Glucose 6-phosphate (R02739, EC 5.1.3.15, 5.3.1.9). Catalysed by glucose-6-phosphate 1-epimerase: yeaD (NCTC3438_01262); glucose-6-phosphate isomerase: pgi.
- alpha-D-Glucose 6-phosphate <=> beta-D-Fructose 6-phosphate (R02740, EC 5.3.1.9). Catalysed by glucose-6-phosphate isomerase: pgi.
- (S)-Lactate <=> Pyruvate. (S)-Lactate + NAD+ <=> Pyruvate + NADH + H+ (R00703, EC 1.1.1.27). Catalysed by L-lactate dehydrogenase: ldh (NCTC3438_01307).
- Ethanol <=> Acetaldehyde. Ethanol + NAD+ <=> Acetaldehyde + NADH + H+ (R00754, EC 1.1.1.1). Catalysed by acetaldehyde dehydrogenase / alcohol dehydrogenase: adhE (NCTC3438_00778).
- D-Glucose 1-phosphate => alpha-D-Glucose. D-Glucose 1-phosphate + H2O <=> alpha-D-Glucose + Orthophosphate (R00947, EC 3.1.3.10). Catalysed by glucose-1-phosphatase: agp (NCTC3438_01922).
- D-Glucose => alpha-D-Glucose 6-phosphate. Protein N(pi)-phospho-L-histidine + D-Glucose <=> Protein histidine + alpha-D-Glucose 6-phosphate (R02738, EC 2.7.1.199). Catalysed by sugar PTS system EIIA component: crr (NCTC3438_01511).
- Salicin => Salicin 6-phosphate. Protein N(pi)-phospho-L-histidine + Salicin <=> Protein histidine + Salicin 6-phosphate (R04394, EC 2.7.1.-). Catalysed by sugar PTS system EIIA component: crr.
- Arbutin => Arbutin 6-phosphate. Protein N(pi)-phospho-L-histidine + Arbutin <=> Protein histidine + Arbutin 6-phosphate (R05132, EC 2.7.1.-). Catalysed by sugar PTS system EIIA component: crr.

The pathway described above: Glycolysis / Gluconeogenesis - Avibacterium volantium
KEGG pathway avt00010
Class: Metabolism > Carbohydrate metabolism

## Modules complete in this genome
- Glycolysis, core module involving three-carbon compounds (M00002)
- Gluconeogenesis, oxaloacetate => fructose-6P (M00003)
- Glycolysis (Embden-Meyerhof pathway), glucose => pyruvate (M00001)
- Pyruvate oxidation, pyruvate => acetyl-CoA (M00307)
